Organism: Rattus norvegicus (translated from human by orthology)

Regulation collected from pathway and interaction resources:
1. Binding partners, no direction known: A0A8I5ZWU0 [HPRD, SPIKE; PMID 16169070]; A6I1C1 [HPRD, SPIKE; PMID 16169070]; Glra2 [HPRD, SPIKE; PMID 16169070]; Gmfg [HPRD, SPIKE; PMID 16169070]; Hexd [HPRD, SPIKE; PMID 16169070, 17145710]

Target: A0A8I6AIQ4
Identifier: A0A8I6AIQ4